Pathway: Galactose metabolism - Paracoccus qomolangmaensis
KEGG pathway pqo00052
Organism: Paracoccus qomolangmaensis (Prokaryotes > Bacteria > Alphaproteobacteria > Paracoccus)
The steps and any description are KEGG's general ones. This genome's genes are matched to them by orthology.
Only part of this genome's gene assignments is listed here.
Class: Metabolism > Carbohydrate metabolism

Reactions:
  UDP-alpha-D-galactose <=> UDP-glucose. UDP-glucose <=> UDP-alpha-D-galactose (R00291, EC 5.1.3.2). Catalysed by UDP-glucose 4-epimerase: galE (PXD02_01105).
